Triacylglycerol biosynthesis in Bradyrhizobium retamae

Class: Glycerolipid metabolism. Proteins placed by automatic annotation (unreviewed entries).

Member: diacylglycerol O-acyltransferase (EC 2.3.1.20). Genes: CQ13_26590 (A0A0R3MVS7)
  an acyl-CoA + a 1,2-diacyl-sn-glycerol = a triacyl-sn-glycerol + CoA [RHEA:10868]
